Organism: Puia dinghuensis. Proteins placed by automatic annotation (unreviewed entries).

Sub-pathway: glutaryl-CoA from L-lysine
Step 6 of 6: dihydrolipoyllysine-residue succinyltransferase (EC 2.3.1.61). Genes: GCM10011511_29810 (A0A8J2XRV3)
  N(6)-[(R)-dihydrolipoyl]-L-lysyl-[protein] + succinyl-CoA = N(6)-[(R)-S(8)-succinyldihydrolipoyl]-L-lysyl-[protein] + CoA [RHEA:15213]

Pathway: L-lysine degradation via saccharopine pathway (amino-acid degradation) in Puia dinghuensis.
